L-phenylalanine degradation in Drosophila kikkawai

Class: Amino-acid degradation. Proteins placed by automatic annotation (unreviewed entries).

Sub-pathway: acetoacetate and fumarate from L-phenylalanine
Step 1 of 6: phenylalanine 4-monooxygenase (EC 1.14.16.1). Genes: Hn (A0A6P4HXA2)
  (6R)-L-erythro-5,6,7,8-tetrahydrobiopterin + L-phenylalanine + O2 = (4aS,6R)-4a-hydroxy-L-erythro-5,6,7,8-tetrahydrobiopterin + L-tyrosine [RHEA:20273]
Step 2 of 6: tyrosine transaminase (EC 2.6.1.5); aromatic-amino-acid transaminase (EC 2.6.1.57). Genes: Tat (A0A6P4I9K6)
  L-tyrosine + 2-oxoglutarate = 3-(4-hydroxyphenyl)pyruvate + L-glutamate [RHEA:15093]
Step 4 of 6: homogentisate 1,2-dioxygenase (EC 1.13.11.5). Genes: hgo (A0A6P4JB17)
  homogentisate + O2 = 4-maleylacetoacetate + H(+) [RHEA:15449]
Step 5 of 6: maleylacetoacetate isomerase (EC 5.2.1.2). Genes: GstZ1 (A0A6P4I901)
  4-maleylacetoacetate = 4-fumarylacetoacetate [RHEA:14817]
Step 5 of 6: maleylacetoacetate isomerase (EC 5.2.1.2); glutathione transferase (EC 2.5.1.18). Genes: GstZ2 (A0A6P4HXC2)
  4-maleylacetoacetate = 4-fumarylacetoacetate [RHEA:14817]
  RX + glutathione = an S-substituted glutathione + a halide anion + H(+) [RHEA:16437]
Step 6 of 6: fumarylacetoacetase (EC 3.7.1.2). Genes: Faa (A0A6P4IC03)
  4-fumarylacetoacetate + H2O = acetoacetate + fumarate + H(+) [RHEA:10244]
